# Pyruvate metabolism - Aquincola tertiaricarbonis
KEGG pathway ater00620
Organism: Aquincola tertiaricarbonis (Prokaryotes > Bacteria > Betaproteobacteria > Aquincola)
The steps and any description are KEGG's general ones. This genome's genes are matched to them by orthology.
Class: Metabolism > Carbohydrate metabolism

[Pyruvate oxidation, pyruvate => acetyl-CoA (module M00307, complete in this genome)]
1. Pyruvate + Thiamin diphosphate => 2-(alpha-Hydroxyethyl)thiamine diphosphate. Pyruvate + Thiamin diphosphate <=> 2-(alpha-Hydroxyethyl)thiamine diphosphate + CO2 (R00014, EC 1.2.4.1). Catalysed by pyruvate dehydrogenase E1 component: aceE (MW290_04420), mdeB (MW290_06300), aceE (MW290_19515).
2. 2-(alpha-Hydroxyethyl)thiamine diphosphate + Enzyme N6-(lipoyl)lysine <=> [Dihydrolipoyllysine-residue acetyltransferase] S-acetyldihydrolipoyllysine + Thiamin diphosphate (R03270, EC 1.2.4.1). Catalysed by pyruvate dehydrogenase E1 component: aceE, mdeB.
3. [Dihydrolipoyllysine-residue acetyltransferase] S-acetyldihydrolipoyllysine <=> Acetyl-CoA + Enzyme N6-(dihydrolipoyl)lysine. Acetyl-CoA + Enzyme N6-(dihydrolipoyl)lysine <=> CoA + [Dihydrolipoyllysine-residue acetyltransferase] S-acetyldihydrolipoyllysine (R02569, EC 2.3.1.12). Catalysed by pyruvate dehydrogenase E2 component (dihydrolipoyllysine-residue acetyltransferase): aceF (MW290_04415), aceF (MW290_19520).
  Alternative to steps 1-3: Pyruvate => Acetyl-CoA. Pyruvate + CoA + NAD+ <=> Acetyl-CoA + CO2 + NADH + H+ (R00209, EC 1.2.1.104). Catalysed by pyruvate dehydrogenase E1 component: aceE, mdeB; dihydrolipoyl dehydrogenase: lpdA (MW290_04410), lpdA (MW290_19525), lpdA (MW290_24355); pyruvate dehydrogenase E2 component (dihydrolipoyllysine-residue acetyltransferase): aceF.
4. Enzyme N6-(dihydrolipoyl)lysine <=> Enzyme N6-(lipoyl)lysine. Enzyme N6-(dihydrolipoyl)lysine + NAD+ <=> Enzyme N6-(lipoyl)lysine + NADH + H+ (R07618, EC 1.8.1.4). Catalysed by dihydrolipoyl dehydrogenase: lpdA.

[Phosphate acetyltransferase-acetate kinase pathway, acetyl-CoA => acetate (module M00579, complete in this genome)]
1. Acetyl-CoA <=> Acetyl phosphate. Acetyl-CoA + Orthophosphate <=> CoA + Acetyl phosphate (R00230, EC 2.3.1.8). Catalysed by phosphate acetyltransferase: MW290_01245; putative phosphotransacetylase: pduL (MW290_03945).
2. Acetyl phosphate <=> Acetate. ATP + Acetate <=> ADP + Acetyl phosphate (R00315, EC 2.7.2.1). Catalysed by acetate kinase: MW290_01250.

[CAM (Crassulacean acid metabolism), dark (module M00168, complete in this genome)]
1. Phosphoenolpyruvate + CO2 => Oxaloacetate. Orthophosphate + Oxaloacetate <=> H2O + Phosphoenolpyruvate + CO2 (R00345, EC 4.1.1.31). Catalysed by phosphoenolpyruvate carboxylase: ppc (MW290_05160).
2. Oxaloacetate <=> (S)-Malate. (S)-Malate + NAD+ <=> Oxaloacetate + NADH + H+ (R00342, EC 1.1.1.37). Catalysed by malate dehydrogenase: MW290_18440.

[Further reactions]
  (S)-Malate <=> Pyruvate + CO2. (S)-Malate + NADP+ <=> Pyruvate + CO2 + NADPH + H+ (R00216, EC 1.1.1.40). Catalysed by malate dehydrogenase (oxaloacetate-decarboxylating)(NADP+): MW290_29840, MW290_30320.
  Pyruvate <=> Phosphoenolpyruvate. ATP + Pyruvate + H2O <=> AMP + Phosphoenolpyruvate + Orthophosphate (R00199, EC 2.7.9.2). Catalysed by pyruvate, water dikinase: ppsA (MW290_24120).
  Phosphoenolpyruvate => Pyruvate. ATP + Pyruvate <=> ADP + Phosphoenolpyruvate (R00200, EC 2.7.1.40). Catalysed by pyruvate kinase: pyk (MW290_30315).
  Acetate <=> Acetyl adenylate. ATP + Acetate <=> Diphosphate + Acetyl adenylate (R00316, EC 6.2.1.1). Catalysed by acetyl-CoA synthetase: MW290_20070, acs (MW290_26365).
  Acetyl adenylate <=> Acetyl-CoA. Acetyl adenylate + CoA <=> AMP + Acetyl-CoA (R00236, EC 6.2.1.1). Catalysed by acetyl-CoA synthetase: MW290_20070, acs.
  Acetyl-CoA => Acetoacetyl-CoA. 2 Acetyl-CoA <=> CoA + Acetoacetyl-CoA (R00238, EC 2.3.1.9). Catalysed by acetyl-CoA C-acetyltransferase: MW290_04390, MW290_12260, MW290_17005, MW290_19595.
  Acetyl-CoA => (S)-Malate. (S)-Malate + CoA <=> Acetyl-CoA + H2O + Glyoxylate (R00472, EC 2.3.3.9). Catalysed by malate synthase: MW290_31505.
  Pyruvate => Acetate. Pyruvate + Ubiquinone + H2O <=> Acetate + Ubiquinol + CO2 (R03145, EC 1.2.5.1). Catalysed by pyruvate dehydrogenase (quinone): MW290_07780.
  Acetyl-CoA => Malonyl-CoA. ATP + Acetyl-CoA + HCO3- <=> ADP + Orthophosphate + Malonyl-CoA (R00742, EC 6.4.1.2). Catalysed by acetyl-CoA carboxylase, biotin carboxylase subunit: accC (MW290_27780); acetyl-CoA carboxylase carboxyl transferase subunit alpha: MW290_19215; acetyl-CoA carboxylase carboxyl transferase subunit beta: accD (MW290_18535); acetyl-CoA carboxylase biotin carboxyl carrier protein: accB (MW290_27775); acetyl-CoA/propionyl-CoA/long-chain acyl-CoA carboxylase, biotin carboxylase, biotin carboxyl carrier protein: MW290_25960.
  Acetyl-CoA => alpha-Isopropylmalate. alpha-Isopropylmalate + CoA <=> Acetyl-CoA + 3-Methyl-2-oxobutanoic acid + H2O (R01213, EC 2.3.3.13). Catalysed by 2-isopropylmalate synthase: MW290_25755, leuA (MW290_25760).
  (R)-Lactate => Pyruvate. (R)-Lactate + 2 Ferricytochrome c <=> Pyruvate + 2 Ferrocytochrome c + 2 H+ (R00197, EC 1.1.2.4). Catalysed by D-lactate dehydrogenase (cytochrome): MW290_31905.
  Phosphoenolpyruvate => Pyruvate. Nucleoside triphosphate + Pyruvate <=> NDP + Phosphoenolpyruvate (R02320, EC 2.7.1.40). Catalysed by pyruvate kinase: pyk.
  Oxaloacetate <=> Phosphoenolpyruvate. GTP + Oxaloacetate <=> GDP + Phosphoenolpyruvate + CO2 (R00431, EC 4.1.1.32). Catalysed by phosphoenolpyruvate carboxykinase (GTP): MW290_14755.
  Oxaloacetate <=> Phosphoenolpyruvate. ITP + Oxaloacetate <=> IDP + Phosphoenolpyruvate + CO2 (R00726, EC 4.1.1.32). Catalysed by phosphoenolpyruvate carboxykinase (GTP): MW290_14755.
  (S)-Malate <=> Fumarate. (S)-Malate <=> Fumarate + H2O (R01082, EC 4.2.1.2). Catalysed by fumarate hydratase, class I: MW290_26425; fumarate hydratase, class II: MW290_29505.
  (S)-Lactate => Acetate. (S)-Lactate + Oxygen <=> Acetate + CO2 + H2O (R00319, EC 1.13.12.4). Catalysed by lactate 2-monooxygenase: MW290_09170.
  Acetaldehyde <=> Acetate. Acetaldehyde + NAD+ + H2O <=> Acetate + NADH + H+ (R00710, EC 1.2.1.3). Catalysed by aldehyde dehydrogenase (NAD+): MW290_21405, MW290_23280; alcohol / (R,R)-butanediol / aldehyde dehydrogenase: MW290_09770.
  Acetaldehyde <=> Acetate. Acetaldehyde + NADP+ + H2O <=> Acetate + NADPH + H+ (R00711, EC 1.2.1.-). Catalysed by aldehyde dehydrogenase: MW290_12335.
  Ethanol <=> Acetaldehyde. Ethanol + NAD+ <=> Acetaldehyde + NADH + H+ (R00754, EC 1.1.1.1). Catalysed by S-(hydroxymethyl)glutathione dehydrogenase / alcohol dehydrogenase: MW290_31125; alcohol / (R,R)-butanediol / aldehyde dehydrogenase: MW290_09770.
  (R)-S-Lactoylglutathione => (R)-Lactate. (R)-S-Lactoylglutathione + H2O <=> Glutathione + (R)-Lactate (R01736, EC 3.1.2.6). Catalysed by hydroxyacylglutathione hydrolase: gloB (MW290_25000).
  (R)-Lactaldehyde <=> Methylglyoxal. (R)-Lactaldehyde + NAD+ <=> Methylglyoxal + NADH + H+ (R02527, EC 1.1.1.79). Catalysed by glyoxylate/hydroxypyruvate reductase: MW290_21395, MW290_29810.
  (R)-S-Lactoylglutathione <=> Methylglyoxal. (R)-S-Lactoylglutathione <=> Glutathione + Methylglyoxal (R02530, EC 4.4.1.5). Catalysed by lactoylglutathione lyase: gloA (MW290_08995), MW290_23225.
  Ethanol <=> Acetaldehyde. Ethanol + 2 Ferricytochrome c <=> 2 Ferrocytochrome c + Acetaldehyde + 2 H+ (R05198, EC 1.1.2.8). Catalysed by alcohol dehydrogenase (cytochrome c): MW290_10915, MW290_12840.

[Other genes on the map]
  MW290_11865: alpha-hydroxy-acid oxidizing protein [K29125; EC 1.1.5.15]
  MW290_17830: alpha-hydroxy-acid oxidizing protein [K29125; EC 1.1.5.15]
  MW290_19440: D-glycerate dehydrogenase [K00090; EC 1.1.1.79, 1.1.1.81, 1.1.1.215]

[Modules complete in this genome]
  Phosphate acetyltransferase-acetate kinase pathway, acetyl-CoA => acetate (M00579)
  CAM (Crassulacean acid metabolism), dark (M00168)
  Pyruvate oxidation, pyruvate => acetyl-CoA (M00307)
